MapMan bin: Phytohormone action > signalling peptides > NCRP (non-cysteine-rich-peptide) category > TDL-peptide activity > TDL-precursor polypeptide
Species: Hordeum vulgare
Database: MapMan bin assignment (PLAZA 5.0)
Identifier: 11.10.1.7.1
Parent bin: Phytohormone action > signalling peptides > NCRP (non-cysteine-rich-peptide) category > TDL-peptide activity

Genes assigned to this bin (4):
- Horvu_MOREX_2H01G085400
- Horvu_MOREX_4H01G107100
- Horvu_MOREX_1H01G174100
- Horvu_MOREX_4H01G107200
